Tyrosine metabolism - Argiope bruennichi (wasp spider)
KEGG pathway abru00350
Organism: Argiope bruennichi (wasp spider) (Eukaryotes > Animals > other Arthropods > Chelicerates)
The steps and any description are KEGG's general ones. This genome's genes are matched to them by orthology.
Class: Metabolism > Amino acid metabolism

## Tyrosine degradation, tyrosine => homogentisate (module M00044, complete in this genome)
Step 1: L-Tyrosine <=> 3-(4-Hydroxyphenyl)pyruvate. L-Tyrosine + 2-Oxoglutarate <=> 3-(4-Hydroxyphenyl)pyruvate + L-Glutamate (R00734, EC 2.6.1.1, 2.6.1.5). Catalysed by tyrosine aminotransferase: 129971349, 129972343; aspartate aminotransferase, cytoplasmic: Got1 (129984292), 129969492; aspartate aminotransferase, mitochondrial: Got2 (129963128).
Step 2: 3-(4-Hydroxyphenyl)pyruvate => Homogentisate. 3-(4-Hydroxyphenyl)pyruvate + Oxygen <=> Homogentisate + CO2 (R02521, EC 1.13.11.27). Catalysed by 4-hydroxyphenylpyruvate dioxygenase: 129968694.
Step 3: Homogentisate => 4-Maleylacetoacetate. Homogentisate + Oxygen <=> 4-Maleylacetoacetate (R02519, EC 1.13.11.5). Catalysed by homogentisate 1,2-dioxygenase: hgo (129975129).
Step 4: 4-Maleylacetoacetate <=> 4-Fumarylacetoacetate (R03181, EC 5.2.1.2). Catalysed by maleylacetoacetate isomerase: 129966910, 129963495.
Step 5: 4-Fumarylacetoacetate => Acetoacetate + Fumarate. Acetoacetate + Fumarate <=> 4-Fumarylacetoacetate + H2O (R01364, EC 3.7.1.2). Catalysed by fumarylacetoacetase: Faa (129969189).

## Catecholamine biosynthesis, tyrosine => dopamine => noradrenaline => adrenaline (module M00042, partly present)
Step 1: L-Tyrosine => 3,4-Dihydroxy-L-phenylalanine. Tetrahydrobiopterin + L-Tyrosine + Oxygen <=> 3,4-Dihydroxy-L-phenylalanine + Dihydrobiopterin + H2O (R01815, EC 1.14.16.2). Catalysed by tyrosine 3-monooxygenase: ple (129963917), 129965778.
Step 2: 3,4-Dihydroxy-L-phenylalanine => Dopamine. 3,4-Dihydroxy-L-phenylalanine <=> Dopamine + CO2 (R02080, EC 4.1.1.28). Catalysed by aromatic-L-amino-acid/L-tryptophan decarboxylase: 129981278.
Step 3: Dopamine => L-Noradrenaline. Dopamine + 2 Ascorbate + Oxygen <=> L-Noradrenaline + 2 Monodehydroascorbate + H2O (R02535, EC 1.14.17.1). Catalysed by dopamine beta-monooxygenase: Tbh (129960344).
Step 4: L-Noradrenaline => L-Adrenaline. Reaction R02533. No gene is listed for this step.

## Further reactions
  3,4-Dihydroxyphenylacetaldehyde => 3,4-Dihydroxyphenylacetate. 3,4-Dihydroxyphenylacetaldehyde + NAD+ + H2O <=> 3,4-Dihydroxyphenylacetate + NADH + H+ (R03300, EC 1.2.1.5). Catalysed by aldehyde dehydrogenase (NAD(P)+): 129958301.
  3,4-Dihydroxyphenylacetaldehyde => 3,4-Dihydroxyphenylacetate. 3,4-Dihydroxyphenylacetaldehyde + NADP+ + H2O <=> 3,4-Dihydroxyphenylacetate + NADPH + H+ (R03302, EC 1.2.1.5). Catalysed by aldehyde dehydrogenase (NAD(P)+): 129958301.
  L-Tyrosine => Tyramine. L-Tyrosine <=> Tyramine + CO2 (R00736, EC 4.1.1.28). Catalysed by aromatic-L-amino-acid/L-tryptophan decarboxylase: 129981278.
  Tyramine => 4-Hydroxyphenylacetaldehyde. Tyramine + H2O + Oxygen <=> 4-Hydroxyphenylacetaldehyde + Ammonia + Hydrogen peroxide (R02382, EC 1.4.3.4). Catalysed by monoamine oxidase: 129958194, 129958196, 129958995, 129959088, 129959089, 129975651.
  4-Hydroxyphenylacetaldehyde <=> 4-Hydroxyphenylacetate. 4-Hydroxyphenylacetaldehyde + NAD+ + H2O <=> 4-Hydroxyphenylacetate + NADH + H+ (R02695, EC 1.2.1.5). Catalysed by aldehyde dehydrogenase (NAD(P)+): 129958301.
  4-Hydroxyphenylacetaldehyde <=> 4-Hydroxyphenylacetate. 4-Hydroxyphenylacetaldehyde + NADP+ + H2O <=> 4-Hydroxyphenylacetate + NADPH + H+ (R02697, EC 1.2.1.5). Catalysed by aldehyde dehydrogenase (NAD(P)+): 129958301.
  3-(4-Hydroxyphenyl)pyruvate <=> 2-Hydroxy-3-(4-hydroxyphenyl)propenoate (R03342, EC 5.3.2.1). Catalysed by phenylpyruvate tautomerase: 129972841.
  Dopamine => 3,4-Dihydroxyphenylacetaldehyde. Dopamine + H2O + Oxygen <=> 3,4-Dihydroxyphenylacetaldehyde + Ammonia + Hydrogen peroxide (R04300, EC 1.4.3.4). Catalysed by monoamine oxidase: 129958194, 129958196, 129958995, 129959088, 129959089, 129975651.
  3-Methoxytyramine => 3-Methoxy-4-hydroxyphenylacetaldehyde. 3-Methoxytyramine + H2O + Oxygen <=> 3-Methoxy-4-hydroxyphenylacetaldehyde + Hydrogen peroxide + Ammonia (R04890, EC 1.4.3.4). Catalysed by monoamine oxidase: 129958194, 129958196, 129958995, 129959088, 129959089, 129975651.
  3-Methoxy-4-hydroxyphenylacetaldehyde => Homovanillate. 3-Methoxy-4-hydroxyphenylacetaldehyde + NAD+ + H2O <=> Homovanillate + NADH + H+ (R04888, EC 1.2.1.5). Catalysed by aldehyde dehydrogenase (NAD(P)+): 129958301.
  3-Methoxy-4-hydroxyphenylacetaldehyde => Homovanillate. 3-Methoxy-4-hydroxyphenylacetaldehyde + NADP+ + H2O <=> Homovanillate + NADPH + H+ (R04889, EC 1.2.1.5). Catalysed by aldehyde dehydrogenase (NAD(P)+): 129958301.
  L-Noradrenaline => 3,4-Dihydroxymandelaldehyde. L-Noradrenaline + H2O + Oxygen <=> 3,4-Dihydroxymandelaldehyde + Ammonia + Hydrogen peroxide (R02532, EC 1.4.3.4). Catalysed by monoamine oxidase: 129958194, 129958196, 129958995, 129959088, 129959089, 129975651.
  3,4-Dihydroxymandelaldehyde <=> 3,4-Dihydroxymandelate. 3,4-Dihydroxymandelaldehyde + NAD+ + H2O <=> 3,4-Dihydroxymandelate + NADH + H+ (R04882, EC 1.2.1.5). Catalysed by aldehyde dehydrogenase (NAD(P)+): 129958301.
  3,4-Dihydroxymandelaldehyde <=> 3,4-Dihydroxymandelate. 3,4-Dihydroxymandelaldehyde + NADP+ + H2O <=> 3,4-Dihydroxymandelate + NADPH + H+ (R04883, EC 1.2.1.5). Catalysed by aldehyde dehydrogenase (NAD(P)+): 129958301.
  L-Normetanephrine => 3-Methoxy-4-hydroxyphenylglycolaldehyde. L-Normetanephrine + H2O + Oxygen <=> 3-Methoxy-4-hydroxyphenylglycolaldehyde + Ammonia + Hydrogen peroxide (R04893, EC 1.4.3.4). Catalysed by monoamine oxidase: 129958194, 129958196, 129958995, 129959088, 129959089, 129975651.
  3-Methoxy-4-hydroxyphenylglycolaldehyde => 3-Methoxy-4-hydroxymandelate. 3-Methoxy-4-hydroxyphenylglycolaldehyde + NAD+ + H2O <=> 3-Methoxy-4-hydroxymandelate + NADH + H+ (R04891, EC 1.2.1.5). Catalysed by aldehyde dehydrogenase (NAD(P)+): 129958301.
  3-Methoxy-4-hydroxyphenylglycolaldehyde => 3-Methoxy-4-hydroxymandelate. 3-Methoxy-4-hydroxyphenylglycolaldehyde + NADP+ + H2O <=> 3-Methoxy-4-hydroxymandelate + NADPH + H+ (R04892, EC 1.2.1.5). Catalysed by aldehyde dehydrogenase (NAD(P)+): 129958301.
  L-Adrenaline => 3,4-Dihydroxymandelaldehyde. L-Adrenaline + H2O + Oxygen <=> 3,4-Dihydroxymandelaldehyde + Methylamine + Hydrogen peroxide (R02919, EC 1.4.3.4). Catalysed by monoamine oxidase: 129958194, 129958196, 129958995, 129959088, 129959089, 129975651.
  L-Metanephrine => 3-Methoxy-4-hydroxyphenylglycolaldehyde. L-Metanephrine + H2O + Oxygen <=> 3-Methoxy-4-hydroxyphenylglycolaldehyde + Hydrogen peroxide + Methylamine (R04894, EC 1.4.3.4). Catalysed by monoamine oxidase: 129958194, 129958196, 129958995, 129959088, 129959089, 129975651.
  3,4-Dihydroxyphenylethyleneglycol <=> 3,4-Dihydroxymandelaldehyde. 3,4-Dihydroxyphenylethyleneglycol + NAD+ <=> 3,4-Dihydroxymandelaldehyde + NADH + H+ (R04880, EC 1.1.1.1). Catalysed by S-(hydroxymethyl)glutathione dehydrogenase / alcohol dehydrogenase: 129971791, 129972558, 129960844, Fdh (129976493).

## Other genes on the map
  129960890: aromatic-L-amino-acid decarboxylase-like [K22329; EC 4.1.1.25]
  129962910: tyrosine decarboxylase-like [K22329; EC 4.1.1.25]

## Modules complete in this genome
  Tyrosine degradation, tyrosine => homogentisate (M00044)
